CDP-diacylglycerol biosynthesis in Streptomyces harbinensis

Class: Phospholipid metabolism. Proteins placed by automatic annotation (unreviewed entries).

Sub-pathway: CDP-diacylglycerol from sn-glycerol 3-phosphate
Step 3 of 3: phosphatidate cytidylyltransferase (EC 2.7.7.41). Genes: SAMN05444716_11073 (A0A1I6VVD4)
  a 1,2-diacyl-sn-glycero-3-phosphate + CTP + H(+) = a CDP-1,2-diacyl-sn-glycerol + diphosphate [RHEA:16229]
